One subsystem of EMBL GEMs Legionella hackeliae ATCC 35250, a genome-scale metabolic model of Legionella hackeliae ATCC 35250: 24 reactions and 3 genes.
The model file names no subsystems; reactions are grouped by the subsystem or pathway that their identifiers have in BiGG, VMH, KEGG or MetaCyc, so a group may be only a fragment of its pathway.

1. 3 Hydroxyacyl ACPCoA Transacylase
   (R)-3-Hydroxydecanoyl-[acyl-carrier protein] + CoA ⇌ Acyl carrier protein + (R)-Hydroxydecanoyl-CoA  (cytosol)

2. 3 Hydroxyacyl ACPCoA Transacylase
   (R)-3-Hydroxydodecanoyl-[acyl-carrier protein] + CoA ⇌ Acyl carrier protein + (R)-3-Hydroxydodecanoyl-CoA  (cytosol)

3. 3 Hydroxyacyl ACPCoA Transacylase
   (R)-3-Hydroxytetradecanoyl-[acyl-carrier protein] + CoA ⇌ Acyl carrier protein + (R)-3-hydroxytetradecanoyl-coa  (cytosol)

4. 3 Hydroxyacyl ACPCoA Transacylase
   (R)-3-Hydroxyhexanoyl-[acyl-carrier protein] + CoA ⇌ Acyl carrier protein + (R)-Hydroxyhexanoyl-CoA  (cytosol)

5. 3 Hydroxyacyl ACPCoA Transacylase
   (R)-3-Hydroxyoctanoyl-[acyl-carrier protein] + CoA ⇌ Acyl carrier protein + (R)-Hydroxyoctanoyl-CoA  (cytosol)

6. PHAPC80
   (R)-Hydroxyoctanoyl-CoA + Medium-chain length Polyhydroxyalkanoate growing. → CoA + C8:0-Medium-chain length Polyhydroxyalkanoate.  (cytosol)
   Genes: WP_082060362.1 or WP_082060379.1

7. DPHAPC80
   CoA + C8:0-Medium-chain length Polyhydroxyalkanoate. → (R)-Hydroxyoctanoyl-CoA + Medium-chain length Polyhydroxyalkanoate growing.  (cytosol)

8. 3R  3 Hydroxyacyl CoANADP oxidoreductase, EC 1.1.1.36
   3-Oxooctanoyl-CoA + H+ + NADPH ⇌ NADP+ + (R)-Hydroxyoctanoyl-CoA  (cytosol)
   Genes: WP_045106117.1

9. PHAPC100
   (R)-Hydroxydecanoyl-CoA + Medium-chain length Polyhydroxyalkanoate growing. → CoA + C10:0-Medium-chain length Polyhydroxyalkanoate.  (cytosol)
   Genes: WP_082060362.1 or WP_082060379.1

10. DPHAPC100
   CoA + C10:0-Medium-chain length Polyhydroxyalkanoate. → (R)-Hydroxydecanoyl-CoA + Medium-chain length Polyhydroxyalkanoate growing.  (cytosol)

11. 3R  3 Hydroxyacyl CoANADP oxidoreductase, EC 1.1.1.36
   3-Oxodecanoyl-CoA + H+ + NADPH ⇌ NADP+ + (R)-Hydroxydecanoyl-CoA  (cytosol)
   Genes: WP_045106117.1

12. PHAPC120
   (R)-3-Hydroxydodecanoyl-CoA + Medium-chain length Polyhydroxyalkanoate growing. → CoA + C12:0-Medium-chain length Polyhydroxyalkanoate.  (cytosol)
   Genes: WP_082060362.1 or WP_082060379.1

13. DPHAPC120
   CoA + C12:0-Medium-chain length Polyhydroxyalkanoate. → (R)-3-Hydroxydodecanoyl-CoA + Medium-chain length Polyhydroxyalkanoate growing.  (cytosol)

14. R  Hydroxyacyl CoANADP oxidoreductase
   3-Oxododecanoyl-CoA + H+ + NADPH ⇌ NADP+ + (R)-3-Hydroxydodecanoyl-CoA  (cytosol)
   Genes: WP_045106117.1

15. PHAPC121
   (R)-Hydroxydodecanoyl-5-en-CoA + Medium-chain length Polyhydroxyalkanoate growing. → CoA + C12:1-Medium-chain length Polyhydroxyalkanoate.  (cytosol)
   Genes: WP_082060362.1 or WP_082060379.1

16. DPHAPC121
   CoA + C12:1-Medium-chain length Polyhydroxyalkanoate. → (R)-Hydroxydodecanoyl-5-en-CoA + Medium-chain length Polyhydroxyalkanoate growing.  (cytosol)

17. PHAPC140
   (R)-3-hydroxytetradecanoyl-coa + Medium-chain length Polyhydroxyalkanoate growing. → CoA + C14:0-Medium-chain length Polyhydroxyalkanoate.  (cytosol)
   Genes: WP_082060362.1 or WP_082060379.1

18. DPHAPC140
   CoA + C14:0-Medium-chain length Polyhydroxyalkanoate. → (R)-3-hydroxytetradecanoyl-coa + Medium-chain length Polyhydroxyalkanoate growing.  (cytosol)

19. 3R  3 Hydroxyacyl CoANADP oxidoreductase, EC 1.1.1.36
   3-Oxotetradecanoyl-CoA + H+ + NADPH ⇌ NADP+ + (R)-3-hydroxytetradecanoyl-coa  (cytosol)
   Genes: WP_045106117.1

20. PHAPC141
   (R)-3-hydroxy-cis-myristol-7-eoyl-CoA + Medium-chain length Polyhydroxyalkanoate growing. → CoA + C14:1-Medium-chain length Polyhydroxyalkanoate.  (cytosol)
   Genes: WP_082060362.1 or WP_082060379.1

21. DPHAPC141
   CoA + C14:1-Medium-chain length Polyhydroxyalkanoate. → (R)-3-hydroxy-cis-myristol-7-eoyl-CoA + Medium-chain length Polyhydroxyalkanoate growing.  (cytosol)

22. PHAPC60
   (R)-Hydroxyhexanoyl-CoA + Medium-chain length Polyhydroxyalkanoate growing. → CoA + C6:0-Medium-chain length Polyhydroxyalkanoate  (cytosol)
   Genes: WP_082060362.1 or WP_082060379.1

23. DPHAPC60
   CoA + C6:0-Medium-chain length Polyhydroxyalkanoate → (R)-Hydroxyhexanoyl-CoA + Medium-chain length Polyhydroxyalkanoate growing.  (cytosol)

24. 3R  3 Hydroxyacyl CoANADP oxidoreductase, EC 1.1.1.36
   3-Oxohexanoyl-CoA + H+ + NADPH ⇌ NADP+ + (R)-Hydroxyhexanoyl-CoA  (cytosol)
   Genes: WP_045106117.1

Genes: WP_082060362.1, WP_082060379.1, WP_045106117.1

Subsystem: PHAs Metabolism